A KEGG organism pathway
Organism: Dechloromonas aquae (Prokaryotes > Bacteria > Betaproteobacteria > Dechloromonas)
The steps and any description are KEGG's general ones. This genome's genes are matched to them by orthology.
Only part of this genome's gene assignments is listed here.

[Reactions]
* Hydrogen selenide => Selenophosphoric acid. ATP + Hydrogen selenide + H2O <=> AMP + Selenophosphoric acid + Orthophosphate (R03595, EC 2.7.9.3). Catalysed by selenide, water dikinase: selD (VX159_06625).
* L-Seryl-tRNA(Sec) + Selenophosphoric acid => L-Selenocysteinyl-tRNA(Sec). L-Seryl-tRNA(Sec) + Selenophosphoric acid <=> L-Selenocysteinyl-tRNA(Sec) + Orthophosphate (R08219, EC 2.9.1.1). Catalysed by L-seryl-tRNA(Ser) seleniumtransferase: selA (VX159_16285).
* Selenate => Adenylyl selenate. ATP + Selenate <=> Diphosphate + Adenylyl selenate (R04929, EC 2.7.7.4). Catalysed by sulfate adenylyltransferase subunit 2: cysD (VX159_10710).
* Selenohomocysteine => L-Selenomethionine. Selenohomocysteine + 5-Methyltetrahydropteroyltri-L-glutamate <=> L-Selenomethionine + Tetrahydropteroyltri-L-glutamate (R09365, EC 2.1.1.13). Catalysed by 5-methyltetrahydrofolate--homocysteine methyltransferase: metH (VX159_00045).
* L-Selenomethionine => Selenomethionyl-tRNA(Met). ATP + L-Selenomethionine + tRNA(Met) <=> AMP + Diphosphate + Selenomethionyl-tRNA(Met) (R04773, EC 6.1.1.10). Catalysed by methionyl-tRNA synthetase: metG (VX159_13235).
* Selenite => Hydrogen selenide. Hydrogen selenide + 3 NADP+ + 3 H2O <=> Selenite + 3 NADPH + 5 H+ (R03596, EC 1.8.1.9). Catalysed by thioredoxin reductase (NADPH): trxB (VX159_08640).
* Methylselenic acid => Methaneselenol. 2 NADPH + 2 H+ + Methylselenic acid <=> 2 NADP+ + 2 H2O + Methaneselenol (R09372, EC 1.8.1.9). Catalysed by thioredoxin reductase (NADPH): trxB.

Name of this pathway: Selenocompound metabolism - Dechloromonas aquae
KEGG pathway daj00450
Class: Metabolism > Metabolism of other amino acids
